TRNA-queuosine biosynthesis in Salinimicrobium catena

Class: tRNA modification. Proteins placed by automatic annotation (unreviewed entries).

Member: tRNA-guanosine(34) preQ1 transglycosylase (EC 2.4.2.29). Genes: tgt (SAMN04488034_11612, A0A1H5PFU4)
  7-aminomethyl-7-carbaguanine + guanosine(34) in tRNA = 7-aminomethyl-7-carbaguanosine(34) in tRNA + guanine [RHEA:24104]
Member: S-adenosylmethionine:tRNA ribosyltransferase-isomerase (EC 2.4.99.17). Genes: queA (SAMN04488034_10768, A0A1H5P275)
  7-aminomethyl-7-carbaguanosine(34) in tRNA + S-adenosyl-L-methionine = epoxyqueuosine(34) in tRNA + adenine + L-methionine + 2 H(+) [RHEA:32155]
Member: epoxyqueuosine reductase (EC 1.17.99.6). Genes: queG (SAMN04488034_10197, A0A1H5H8F5)
  epoxyqueuosine(34) in tRNA + AH2 = queuosine(34) in tRNA + A + H2O [RHEA:32159]
